Organism: Thiohalobacter thiocyanaticus. Proteins placed by automatic annotation (unreviewed entries).

Sub-pathway: N(2)-acetyl-L-ornithine from L-glutamate
Step 1 of 4: amino-acid N-acetyltransferase (EC 2.3.1.1). Genes: argA (FOKN1_0819, A0A1Z4VNP2), argA (D6C00_05260, A0A426QI34)
  L-glutamate + acetyl-CoA = N-acetyl-L-glutamate + CoA + H(+) [RHEA:24292]
Step 1 of 4: amino-acid N-acetyltransferase (EC 2.3.1.1); glutamate N-acetyltransferase (EC 2.3.1.35). Genes: argJ (FOKN1_2656, A0A1Z4VTR3), argJ (D6C00_11620, A0A426QMX7)
  L-glutamate + acetyl-CoA = N-acetyl-L-glutamate + CoA + H(+) [RHEA:24292]
  N(2)-acetyl-L-ornithine + L-glutamate = N-acetyl-L-glutamate + L-ornithine [RHEA:15349]
Step 2 of 4: acetylglutamate kinase (EC 2.7.2.8). Genes: argB (FOKN1_3031, A0A1Z4VVH2), argB (D6C00_09560, A0A426QK92)
  N-acetyl-L-glutamate + ATP = N-acetyl-L-glutamyl 5-phosphate + ADP [RHEA:14629]
Step 3 of 4: N-acetyl-gamma-glutamyl-phosphate reductase (EC 1.2.1.38). Genes: argC (FOKN1_2759, A0A1Z4VU32), argC (D6C00_11055, A0A426QL17)
  N-acetyl-L-glutamate 5-semialdehyde + phosphate + NADP(+) = N-acetyl-L-glutamyl 5-phosphate + NADPH + H(+) [RHEA:21588]
Step 4 of 4: acetylornithine transaminase (EC 2.6.1.11). Genes: argD (FOKN1_2552, A0A1Z4VTU0), argD (D6C00_12215, A0A426QN07)
  N(2)-acetyl-L-ornithine + 2-oxoglutarate = N-acetyl-L-glutamate 5-semialdehyde + L-glutamate [RHEA:18049]

Sub-pathway: carbamoyl phosphate from bicarbonate
Step 1 of 1: carbamoyl-phosphate synthase (glutamine-hydrolyzing) (EC 6.3.5.5). Genes: carA (FOKN1_1696, A0A1Z4VSA5), carA (D6C00_01210, A0A426QG54)
  hydrogencarbonate + L-glutamine + 2 ATP + H2O = carbamoyl phosphate + L-glutamate + 2 ADP + phosphate + 2 H(+) [RHEA:18633]
  L-glutamine + H2O = L-glutamate + NH4(+) [RHEA:15889]
Step 1 of 1: carbamoyl-phosphate synthase (glutamine-hydrolyzing) (EC 6.3.5.5); carbamoyl-phosphate synthase (ammonia) (EC 6.3.4.16). Genes: carB (FOKN1_1697, A0A1Z4VRH6), carB (D6C00_01205, A0A426QG49)
  hydrogencarbonate + L-glutamine + 2 ATP + H2O = carbamoyl phosphate + L-glutamate + 2 ADP + phosphate + 2 H(+) [RHEA:18633]
  hydrogencarbonate + NH4(+) + 2 ATP = carbamoyl phosphate + 2 ADP + phosphate + 2 H(+) [RHEA:18029]

Sub-pathway: L-arginine from L-ornithine and carbamoyl phosphate
Step 2 of 3: argininosuccinate synthase (EC 6.3.4.5). Genes: argG (FOKN1_2559, A0A1Z4VTF7), argG (D6C00_12165, A0A426QLH2)
  L-citrulline + L-aspartate + ATP = 2-(N(omega)-L-arginino)succinate + AMP + diphosphate + H(+) [RHEA:10932]
Step 3 of 3: argininosuccinate lyase (EC 4.3.2.1). Genes: argH (FOKN1_0321, A0A1Z4VMK6), argH (D6C00_07875, A0A426QJC8)
  2-(N(omega)-L-arginino)succinate = fumarate + L-arginine [RHEA:24020]

Pathway: L-arginine biosynthesis (amino-acid biosynthesis) in Thiohalobacter thiocyanaticus.
